Organism: Methylocella tundrae. Proteins placed by automatic annotation (unreviewed entries).

Sub-pathway: chorismate from D-erythrose 4-phosphate and phosphoenolpyruvate
Step 2 of 7: 3-dehydroquinate synthase (EC 4.2.3.4); shikimate kinase (EC 2.7.1.71). Genes: aroB (MPC4_10171, A0A8B6LZL9)
  7-phospho-2-dehydro-3-deoxy-D-arabino-heptonate = 3-dehydroquinate + phosphate [RHEA:21968]
  shikimate + ATP = 3-phosphoshikimate + ADP + H(+) [RHEA:13121]
Step 3 of 7: 3-dehydroquinate dehydratase (EC 4.2.1.10). Genes: aroQ (MPC4_20168, A0A8B6M532)
  3-dehydroquinate = 3-dehydroshikimate + H2O [RHEA:21096]
Step 4 of 7: shikimate dehydrogenase (NADP(+)) (EC 1.1.1.25). Genes: aroE (MPC4_90057, A0A8B6MCA9)
  shikimate + NADP(+) = 3-dehydroshikimate + NADPH + H(+) [RHEA:17737]
Step 6 of 7: 3-phosphoshikimate 1-carboxyvinyltransferase (EC 2.5.1.19). Genes: aroA (MPC4_120095, A0A8B6M3V8)
  3-phosphoshikimate + phosphoenolpyruvate = 5-O-(1-carboxyvinyl)-3-phosphoshikimate + phosphate [RHEA:21256]
Step 7 of 7: chorismate synthase (EC 4.2.3.5). Genes: aroC (MPC4_20065, A0A8B6M4V3)
  5-O-(1-carboxyvinyl)-3-phosphoshikimate = chorismate + phosphate [RHEA:21020]

Pathway: chorismate biosynthesis (metabolic intermediate biosynthesis) in Methylocella tundrae.
